Riboflavin biosynthesis in Methylocella silvestris BL2

Class: Cofactor biosynthesis. Proteins placed by automatic annotation (unreviewed entries).

Sub-pathway: 2-hydroxy-3-oxobutyl phosphate from D-ribulose 5-phosphate
Step 1 of 1: 3,4-dihydroxy-2-butanone-4-phosphate synthase (EC 4.1.99.12). Genes: ribB (Msil_0845, B8ESC5)
  D-ribulose 5-phosphate = (2S)-2-hydroxy-3-oxobutyl phosphate + formate + H(+) [RHEA:18457]

Sub-pathway: 5-amino-6-(D-ribitylamino)uracil from GTP
Step 2 of 4: diaminohydroxyphosphoribosylaminopyrimidine deaminase (EC 3.5.4.26); 5-amino-6-(5-phosphoribosylamino)uracil reductase (EC 1.1.1.193). Genes: Msil_2108 (B8ERJ5)
  2,5-diamino-6-hydroxy-4-(5-phosphoribosylamino)-pyrimidine + H2O + H(+) = 5-amino-6-(5-phospho-D-ribosylamino)uracil + NH4(+) [RHEA:21868]
  5-amino-6-(5-phospho-D-ribitylamino)uracil + NADP(+) = 5-amino-6-(5-phospho-D-ribosylamino)uracil + NADPH + H(+) [RHEA:17845]
